Alpha-ribazole biosynthesis in Rugamonas apoptosis

Class: Nucleoside biosynthesis. Proteins placed by automatic annotation (unreviewed entries).

Sub-pathway: alpha-ribazole from 5,6-dimethylbenzimidazole
Step 1 of 2: nicotinate-nucleotide--dimethylbenzimidazole phosphoribosyltransferase (EC 2.4.2.21). Genes: cobT (H3H39_27005, A0A7W2INC1)
  5,6-dimethylbenzimidazole + nicotinate beta-D-ribonucleotide = alpha-ribazole 5'-phosphate + nicotinate + H(+) [RHEA:11196]
